# Protein modification > methylation > arginine N-methyltransferase activities > type-I arginine N-methyltransferase (PRMT10)

Organism: Cucumis sativus
Source: MapMan bin assignment (MapMan store resource 536)

Genes assigned to this bin (1):
- csav3_1g029740

Identifier: 18.10.2.1
Parent bin: Protein modification > methylation > arginine N-methyltransferase activities
